Pathway: mRNA surveillance pathway - Leishmania sp. Namibia
KEGG pathway lein03015
Organism: Leishmania sp. Namibia (Eukaryotes > Protists > Euglenozoa > Kinetoplasts)
Genes are placed on KEGG's reference pathway by orthology. The organism may not use every step.
Class: Genetic Information Processing > Translation

Interactions and regulation (reference wiring, genes placed by orthology)
- The complex of JIQ42_01676 + JIQ42_04414 + JIQ42_02294 + JIQ42_06866 binds JIQ42_01432.
- JIQ42_04135 binds JIQ42_07818.
- JIQ42_06772 binds JIQ42_01308.

Genes
- JIQ42_00012 (94183793): mRNA (guanine-N7-)-methyltransferase [K00565; EC 2.1.1.56]
- JIQ42_04137 (94187801): peptide chain release factor subunit 1 [K03265]
- JIQ42_06772 (94190373): peptide chain release factor subunit 3 [K03267]
- JIQ42_05690 (94189312): serine/threonine-protein phosphatase 2A regulatory subunit A [K03456]
- JIQ42_01859 (94185593): serine/threonine-protein phosphatase 2A regulatory subunit B [K04354]
- JIQ42_04540 (94188198): serine/threonine-protein phosphatase 2A catalytic subunit [K04382; EC 3.1.3.16]
- JIQ42_07561 (94191143): serine/threonine-protein phosphatase 2A catalytic subunit [K04382; EC 3.1.3.16]
- JIQ42_01432 (94185174): serine/threonine-protein phosphatase PP1 catalytic subunit [K06269; EC 3.1.3.16]
- JIQ42_04933 (94188580): protein pelota [K06965]
- JIQ42_03871 (94187540): serine/threonine-protein phosphatase 2A regulatory subunit B'' [K11583]
- JIQ42_07322 (94190909): serine/threonine-protein phosphatase 2A regulatory subunit B'' [K11583]
- JIQ42_05389 (94189024): ATP-dependent RNA helicase UAP56/SUB2 [K12812; EC 5.6.2.7]
- JIQ42_04992 (94188639): RNA-binding protein 8A [K12876]
- JIQ42_03653 (94187328): protein mago nashi [K12877]
- JIQ42_03346 (94187028): nuclear cap-binding protein subunit 2 [K12883]
- JIQ42_03122 (94186809): ATP-dependent RNA helicase [K13025; EC 5.6.2.7]
- JIQ42_01308 (94185052): polyadenylate-binding protein [K13126]
- JIQ42_04135 (94187800): nuclear RNA export factor [K14284]
- JIQ42_07818 (94191391): NTF2-related export protein 1/2 [K14285]
- JIQ42_03936 (94187605): poly(A) polymerase [K14376; EC 2.7.7.19]
- JIQ42_04363 (94188022): poly(A) polymerase [K14376; EC 2.7.7.19]
- JIQ42_04942 (94188589): cleavage and polyadenylation specificity factor subunit 5 [K14397]
- JIQ42_02600 (94186319): polyribonucleotide 5'-hydroxyl-kinase [K14399; EC 2.7.1.78]
- JIQ42_03526 (94187203): polyribonucleotide 5'-hydroxyl-kinase [K14399; EC 2.7.1.78]
- JIQ42_02294 (94186014): cleavage and polyadenylation specificity factor subunit 1 [K14401]
- JIQ42_04414 (94188072): cleavage and polyadenylation specificity factor subunit 2 [K14402]
- JIQ42_01676 (94185413): cleavage and polyadenylation specificity factor subunit 3 [K14403; EC 3.1.27.-]
- JIQ42_06866 (94190467): cleavage and polyadenylation specificity factor subunit 4 [K14404]
- JIQ42_01819 (94185554): cleavage stimulation factor subunit 1 [K14406]
